FMN biosynthesis in Otolemur garnettii

Class: Cofactor biosynthesis. Proteins placed by automatic annotation (unreviewed entries).

Sub-pathway: FMN from riboflavin (ATP route)
Step 1 of 1: riboflavin kinase (EC 2.7.1.26). Genes: RFK (H0X8E3)
  riboflavin + ATP = FMN + ADP + H(+) [RHEA:14357]
